Carbohydrate-active enzymes of one genome, by CAZy family (locus or protein name [GenBank protein]).
Glycoside Hydrolases (GH) in 59 proteins; GlycosylTransferases (GT) in 80 proteins; Carbohydrate Esterases (CE) in 4 proteins; Carbohydrate-Binding Modules (CBM) in 7 proteins

GH1
  ACNAL8_04430 [XPB61972.1]
GH2
  ACNAL8_09425 [XPB62909.1]
  ACNAL8_01600 [XPB61449.1]
  ACNAL8_31970 [XPB64304.1]
  ACNAL8_27785 [XPB63518.1]
GH3
  ACNAL8_11610 (NagZ) [XPB59685.1]
  ACNAL8_33845 [XPB65704.1]
  ACNAL8_24495 [XPB65152.1]
  ACNAL8_21045 [XPB65526.1]
  ACNAL8_20705 [XPB64456.1]
GH4
  ACNAL8_31935 [XPB64298.1]
  ACNAL8_31960 [XPB64303.1]
GH5
  ACNAL8_01200 [XPB61374.1]
  ACNAL8_18360 [XPB60940.1]
  ACNAL8_33425 [XPB65627.1]
GH8
  ACNAL8_25415 [XPB65322.1]
GH13
  ACNAL8_16240 [XPB60539.1]
  ACNAL8_34675 (GtfA) [XPB65961.1]
  ACNAL8_06950 [XPB62451.1]
GH16
  ACNAL8_32070 [XPB64323.1]
  ACNAL8_29260 [XPB63788.1]
  ACNAL8_31265 [XPB64174.1]
  ACNAL8_22615 [XPB64799.1]
  ACNAL8_24620 [XPB65172.1]
GH19
  ACNAL8_10750 [XPB59529.1]
GH20
  ACNAL8_18280 [XPB60924.1]
GH23
  ACNAL8_08005 [XPB62650.1]
  ACNAL8_13700 [XPB60072.1]
  ACNAL8_08030 [XPB62654.1]
  ACNAL8_29585 [XPB63851.1]
  ACNAL8_32695 [XPB65826.1]
GH25
  ACNAL8_07985 [XPB62646.1]
  ACNAL8_15300 [XPB60371.1]
  ACNAL8_22140 [XPB64707.1]
GH26
  ACNAL8_22645 [XPB64804.1]
GH29
  ACNAL8_26145 (fragment) [XPB65468.1]
GH33
  ACNAL8_28985 [XPB63735.1]
GH36
  ACNAL8_27160 [XPB63401.1]
GH38
  ACNAL8_27720 [XPB63506.1]
GH42
  ACNAL8_29965 [XPB63921.1]
  ACNAL8_27170 [XPB63403.1]
GH43+CBM91
  ACNAL8_09445 [XPB62913.1]
GH51
  ACNAL8_31610 [XPB64237.1]
GH63
  ACNAL8_20755 [XPB64466.1]
GH78
  ACNAL8_02265 [XPB61578.1]
GH94
  ACNAL8_27780 [XPB63517.1]
GH102
  ACNAL8_00295 [XPB61219.1]
GH103
  ACNAL8_19235 [XPB61099.1]
  ACNAL8_00460 [XPB61251.1]
  ACNAL8_07980 [XPB62645.1]
  ACNAL8_04805 [XPB62040.1]
GH127
  ACNAL8_29660 [XPB63865.1]
GH144
  ACNAL8_02075 [XPB61541.1]
GH154
  ACNAL8_01665 [XPB61460.1]
GHnc
  ACNAL8_16350 [XPB63091.1]
  ACNAL8_01655 [XPB61458.1]
  ACNAL8_00965 [XPB62942.1]
GT1
  ACNAL8_31905 [XPB64292.1]
  ACNAL8_29685 [XPB63870.1]
  ACNAL8_31895 [XPB64290.1]
GT2
  ACNAL8_22600 [XPB64796.1]
  ACNAL8_22660 [XPB64807.1]
  ACNAL8_31290 [XPB64179.1]
  ACNAL8_32040 [XPB64317.1]
  ACNAL8_02040 [XPB61534.1]
  ACNAL8_00805 [XPB61311.1]
  ACNAL8_12735 [XPB59890.1]
  ACNAL8_27270 [XPB63423.1]
  ACNAL8_13875 [XPB60102.1]
  ACNAL8_32050 [XPB64319.1]
  ACNAL8_20015 [XPB64325.1]
  ACNAL8_30045 [XPB63937.1]
  ACNAL8_31005 [XPB64124.1]
  ACNAL8_08415 [XPB62724.1]
  ACNAL8_18095 [XPB60891.1]
  ACNAL8_20020 [XPB64326.1]
  ACNAL8_31000 [XPB64123.1]
  ACNAL8_22875 [XPB64843.1]
  ACNAL8_25425 (BcsA) [XPB65324.1]
GT4
  ACNAL8_31845 [XPB64282.1]
  ACNAL8_00800 [XPB61310.1]
  ACNAL8_00745 [XPB61301.1]
  ACNAL8_00750 [XPB62937.1]
  ACNAL8_00815 [XPB61313.1]
  ACNAL8_22555 (fragment) [XPB64787.1]
  ACNAL8_30305 [XPB63987.1]
  ACNAL8_31270 [XPB64175.1]
  ACNAL8_02045 [XPB61535.1]
  ACNAL8_12905 [XPB59922.1]
  ACNAL8_31325 [XPB65508.1]
  ACNAL8_00870 [XPB61321.1]
  ACNAL8_07510 [XPB62557.1]
  ACNAL8_12920 [XPB59925.1]
  ACNAL8_08230 [XPB62692.1]
  ACNAL8_06915 [XPB62444.1]
  ACNAL8_31900 [XPB64291.1]
  ACNAL8_00725 [XPB61297.1]
  ACNAL8_30345 [XPB63995.1]
  ACNAL8_31260 [XPB64173.1]
  ACNAL8_26195 [XPB63219.1]
GT4+GT4
  ACNAL8_30380 [XPB64002.1]
GT4+GTnc
  ACNAL8_31300 [XPB64181.1]
GT5
  ACNAL8_04645 (GlgA) [XPB62013.1]
GT8
  ACNAL8_05320 [XPB62990.1]
GT19
  ACNAL8_11125 (LpxB) [XPB59601.1]
GT20
  ACNAL8_17665 (OtsA) [XPB60809.1]
GT25
  ACNAL8_05410 [XPB62155.1]
  ACNAL8_18345 [XPB60937.1]
  ACNAL8_04910 [XPB62061.1]
GT26
  ACNAL8_16275 [XPB60546.1]
GT28
  ACNAL8_08090 (MurG) [XPB62665.1]
GT30
  ACNAL8_15650 (WaaA) [XPB60430.1]
GT35
  ACNAL8_04660 [XPB62016.1]
GT41
  ACNAL8_25070 [XPB65257.1]
  ACNAL8_16405 [XPB60570.1]
GT45
  ACNAL8_08800 [XPB62794.1]
GT51
  ACNAL8_18150 (PbpC) [XPB60902.1]
  ACNAL8_01385 (MtgA) [XPB62951.1]
  ACNAL8_12345 [XPB59821.1]
  ACNAL8_14080 [XPB60140.1]
  ACNAL8_19095 [XPB63113.1]
GT70
  ACNAL8_07775 [XPB62604.1]
GT73
  ACNAL8_07500 [XPB62555.1]
GT83
  ACNAL8_13880 [XPB60103.1]
  ACNAL8_22540 [XPB64784.1]
GT107
  ACNAL8_08475 [XPB63010.1]
GT107+GT107
  ACNAL8_30340 [XPB63994.1]
GT119
  ACNAL8_08085 (FtsW) [XPB62664.1]
GT121
  ACNAL8_01025 [XPB61345.1]
GTnc
  ACNAL8_05595 [XPB62190.1]
  ACNAL8_15510 [XPB60407.1]
  ACNAL8_07505 [XPB62556.1]
  ACNAL8_32515 [XPB65791.1]
  ACNAL8_08795 [XPB62793.1]
  ACNAL8_32075 [XPB64324.1]
  ACNAL8_00790 [XPB61308.1]
CE4
  ACNAL8_13285 [XPB59990.1]
  ACNAL8_06740 (PuuE) [XPB62409.1]
CE9
  ACNAL8_01510 (NagA) [XPB61432.1]
CE11
  ACNAL8_08135 (LpxC) [XPB62674.1]
CBM48+GH13
  ACNAL8_04655 (GlgB) [XPB62015.1]
  ACNAL8_04635 (GlgX) [XPB62011.1]
CBM50
  ACNAL8_13530 [XPB63056.1]
  ACNAL8_04845 [XPB62048.1]
CBM50+CBM50
  ACNAL8_11565 [XPB59676.1]
CBMnc
  ACNAL8_03315 [XPB61772.1]

Together, these records describe Rhizobium rhizogenes K1026.